Novobiocin biosynthesis in Penicillium solitum
Subsystem of Psolitum (Penicillium-GEMs), a genome-scale metabolic model of Penicillium solitum. It holds 3 reactions and 5 genes.
The model file names no subsystems; reactions are grouped by the subsystem or pathway that their identifiers have in BiGG, VMH, KEGG or MetaCyc, so a group may be only a fragment of its pathway.

1. no name ENZRXN-21862 (RXN-14666)
   ATP + a NovH peptidyl-carrier protein + L-tyrosine => L-tyrosine-S-[NovH protein] + diphosphate + AMP  (CCO-CYTOSOL)
   Genes: PENSP10T00000003495

2. no name ENZRXN-21871 (RXN-14671)
   oxygen + 3-dimethylallyl-4-hydroxyphenylpyruvate => CO2 + 3-dimethylallyl-4-hydroxymandelate  (CCO-CYTOSOL)
   Genes: PENSP10T00000000646 or PENSP10T00000003062 or PENSP10T00000004347 or PENSP10T00000006631

3. no name ENZRXN-21872 (RXN-14670)
   3-dimethylallyl-4-hydroxymandelate + oxygen => H2O + CO2 + 3-dimethylallyl-4-hydroxybenzoate  (CCO-CYTOSOL)
   Genes: PENSP10T00000000646 or PENSP10T00000003062 or PENSP10T00000004347 or PENSP10T00000006631